MapMan bin: Protein biosynthesis > ribosome biogenesis > large ribosomal subunit (LSU) > LSU processome > pre-60S ribosomal subunit nuclear assembly > assembly factor (NOP4)
Species: Cenchrus purpureus
Database: MapMan bin assignment (PLAZA 5.0)
Identifier: 17.1.2.2.1.2
Parent bin: Protein biosynthesis > ribosome biogenesis > large ribosomal subunit (LSU) > LSU processome > pre-60S ribosomal subunit nuclear assembly

Genes assigned to this bin (3):
- GWHGAORA050522
- GWHGAORA020090
- GWHGAORA020068
